Bordetella bronchiseptica M2020-1

Carbohydrate-active enzymes of this genome, by CAZy family (locus or protein name [GenBank protein]).
Taxonomy ID: 518
Lineage: cellular organisms; Bacteria; Pseudomonadati; Pseudomonadota; Betaproteobacteria; Burkholderiales; Alcaligenaceae; Bordetella
Glycoside Hydrolases (GH) in 19 proteins; GlycosylTransferases (GT) in 40 proteins; Carbohydrate Esterases (CE) in 4 proteins; Carbohydrate-Binding Modules (CBM) in 8 proteins

GH3 (1): QJT97_15200 (NagZ) [XYY10050.1]
GH13 (3): QJT97_12765 (TreY) [XYY09583.1]; QJT97_12740 (TreS) [XYY09578.1]; QJT97_12735 [XYY09577.1]
GH23 (2): QJT97_17645 [XYY10516.1]; QJT97_23615 [XYY11658.1]
GH23+CBM50+CBM50 (1): QJT97_04060 [XYY12667.1]
GH31 (1): QJT97_04650 [XYY12771.1]
GH73 (1): QJT97_11270 (FlgJ) [XYY14039.1]
GH77 (1): QJT97_12760 (MalQ) [XYY09582.1]
GH102 (1): QJT97_02355 [XYY12334.1]
GH103 (2): QJT97_07620 (MltB) [XYY13348.1]; QJT97_07345 [XYY13294.1]
GHnc (2): QJT97_02035 [XYY12273.1]; QJT97_15530 [XYY10110.1]
GT1 (1): QJT97_22215 [XYY11385.1]
GT2 (5): QJT97_05315 [XYY12898.1]; QJT97_07935 [XYY13411.1]; QJT97_13085 [XYY09646.1]; QJT97_15925 (PgaC) [XYY10187.1]; QJT97_04125 [XYY12679.1]
GT4 (16): QJT97_20170 [XYY10994.1]; QJT97_23890 (WlbH) [XYY11711.1]; QJT97_13065 [XYY09642.1]; QJT97_23655 [XYY11665.1]; QJT97_20180 [XYY10996.1]; QJT97_23550 [XYY11645.1]; QJT97_20160 [XYY10992.1]; QJT97_23955 [XYY11723.1]; QJT97_00900 [XYY12055.1]; QJT97_24200 [XYY11771.1]; QJT97_07940 [XYY13412.1]; QJT97_07955 [XYY13415.1]; QJT97_07925 [XYY13409.1]; QJT97_23910 [XYY11715.1]; QJT97_20165 [XYY10993.1]; QJT97_23875 (WlbE) [XYY11708.1]
GT5 (1): QJT97_12730 (GlgA) [XYY09576.1]
GT9 (2): QJT97_07970 [XYY13418.1]; QJT97_23850 (WaaC) [XYY11703.1]
GT19 (1): QJT97_11520 (LpxB) [XYY14088.1]
GT28 (1): QJT97_04520 (MurG) [XYY12747.1]
GT30 (1): QJT97_23845 [XYY11702.1]
GT51 (4): QJT97_08825 (PbpC) [XYY13578.1]; QJT97_13910 [XYY09803.1]; QJT97_03475 (MtgA) [XYY12555.1]; QJT97_24280 [XYY11787.1]
GT104 (1): QJT97_15550 (EarP) [XYY10114.1]
GT107+GT107 (1): QJT97_13040 [XYY09637.1]
GT119 (2): QJT97_04515 (FtsW) [XYY12746.1]; QJT97_02840 (RodA) [XYY12429.1]
GT121 (1): QJT97_05865 [XYY13004.1]
GTnc (3): QJT97_23915 [XYY11716.1]; QJT97_05860 [XYY13003.1]; QJT97_23980 [XYY11728.1]
CE4 (2): QJT97_07950 [XYY13414.1]; QJT97_21100 [XYY11173.1]
CE4+GH153 (1): QJT97_15920 (PgaB) [XYY10186.1]
CE11 (1): QJT97_04550 (LpxC) [XYY12753.1]
CBM48+GH13 (3): QJT97_12745 (GlgB) [XYY09579.1]; QJT97_12755 (TreZ) [XYY09581.1]; QJT97_12750 (GlgX) [XYY09580.1]
CBM50 (4): QJT97_22080 (LysM) [XYY11361.1]; QJT97_13515 [XYY09728.1]; QJT97_18055 [XYY10590.1]; QJT97_24545 [XYY11839.1]